Organism: Pyrenophora teres f. teres 0-1. Proteins placed by automatic annotation (unreviewed entries).

Member: thymidylate synthase (EC 2.1.1.45). Genes: PTT_09291 (E3RLN4)
  dUMP + (6R)-5,10-methylene-5,6,7,8-tetrahydrofolate = 7,8-dihydrofolate + dTMP [RHEA:12104]

Pathway: dTTP biosynthesis (pyrimidine metabolism) in Pyrenophora teres f. teres 0-1.
